(R)-pantothenate biosynthesis in Corynebacterium lipophiloflavum DSM 44291

Class: Cofactor biosynthesis. Proteins placed by automatic annotation (unreviewed entries).

Sub-pathway: (R)-pantoate from 3-methyl-2-oxobutanoate
Step 1 of 2: 3-methyl-2-oxobutanoate hydroxymethyltransferase (EC 2.1.2.11). Genes: panB (HMPREF0298_0625, C0XQA5)
  (6R)-5,10-methylene-5,6,7,8-tetrahydrofolate + 3-methyl-2-oxobutanoate + H2O = 2-dehydropantoate + (6S)-5,6,7,8-tetrahydrofolate [RHEA:11824]
Step 2 of 2: 2-dehydropantoate 2-reductase (EC 1.1.1.169). Genes: HMPREF0298_1174 (C0XRV4)
  (R)-pantoate + NADP(+) = 2-dehydropantoate + NADPH + H(+) [RHEA:16233]

Sub-pathway: beta-alanine from L-aspartate
Step 1 of 1: aspartate 1-decarboxylase (EC 4.1.1.11). Genes: panD (HMPREF0298_0388, C0XPL8)
  L-aspartate + H(+) = beta-alanine + CO2 [RHEA:19497]

Sub-pathway: (R)-pantothenate from (R)-pantoate and beta-alanine
Step 1 of 1: pantoate--beta-alanine ligase (AMP-forming) (EC 6.3.2.1). Genes: HMPREF0298_0228 (C0XP58), panC (HMPREF0298_0626, C0XQA6)
  (R)-pantoate + beta-alanine + ATP = (R)-pantothenate + AMP + diphosphate + H(+) [RHEA:10912]
